A KEGG organism pathway
Organism: Roseomonas marmotae (Prokaryotes > Bacteria > Alphaproteobacteria > Roseomonas)
Genes are placed on KEGG's reference pathway by orthology. The organism may not use every step.

Reactions
L-Tyrosine => L-Tyrosyl-tRNA(Tyr). ATP + L-Tyrosine + tRNA(Tyr) <=> AMP + Diphosphate + L-Tyrosyl-tRNA(Tyr) (R02918, EC 6.1.1.1). Catalysed by tyrosyl-tRNA synthetase: IAI58_11505.
L-Alanine => L-Alanyl-tRNA. ATP + L-Alanine + tRNA(Ala) <=> AMP + Diphosphate + L-Alanyl-tRNA (R03038, EC 6.1.1.7). Catalysed by alanyl-tRNA synthetase: alaS (IAI58_12690).
L-Arginine => L-Arginyl-tRNA(Arg). ATP + L-Arginine + tRNA(Arg) <=> AMP + Diphosphate + L-Arginyl-tRNA(Arg) (R03646, EC 6.1.1.19). Catalysed by arginyl-tRNA synthetase: IAI58_11095.
L-Asparaginyl-tRNA(Asn) => L-Aspartyl-tRNA(Asn). L-Asparaginyl-tRNA(Asn) + L-Glutamate + Orthophosphate + ADP <=> L-Aspartyl-tRNA(Asn) + L-Glutamine + ATP + H2O (R04212, EC 6.3.5.6). Catalysed by aspartyl-tRNA(Asn)/glutamyl-tRNA(Gln) amidotransferase subunit A: IAI58_10195, gatA (IAI58_11655), IAI58_15435, IAI58_20180; aspartyl-tRNA(Asn)/glutamyl-tRNA(Gln) amidotransferase subunit B: gatB (IAI58_11650); aspartyl-tRNA(Asn)/glutamyl-tRNA(Gln) amidotransferase subunit C: gatC (IAI58_11660).
L-Cysteine => L-Cysteinyl-tRNA(Cys). ATP + L-Cysteine + tRNA(Cys) <=> AMP + Diphosphate + L-Cysteinyl-tRNA(Cys) (R03650, EC 6.1.1.16). Catalysed by cysteinyl-tRNA synthetase: IAI58_13740.
Glutaminyl-tRNA => L-Glutamyl-tRNA(Gln). Glutaminyl-tRNA + L-Glutamate + Orthophosphate + ADP <=> L-Glutamyl-tRNA(Gln) + L-Glutamine + ATP + H2O (R03905, EC 6.3.5.7). Catalysed by aspartyl-tRNA(Asn)/glutamyl-tRNA(Gln) amidotransferase subunit A: IAI58_10195, gatA, IAI58_15435, IAI58_20180; aspartyl-tRNA(Asn)/glutamyl-tRNA(Gln) amidotransferase subunit B: gatB; aspartyl-tRNA(Asn)/glutamyl-tRNA(Gln) amidotransferase subunit C: gatC.
Glycine => Glycyl-tRNA(Gly). ATP + Glycine + tRNA(Gly) <=> AMP + Diphosphate + Glycyl-tRNA(Gly) (R03654, EC 6.1.1.14). Catalysed by glycyl-tRNA synthetase alpha chain: IAI58_06720; glycyl-tRNA synthetase beta chain: IAI58_06725.
L-Histidine => L-Histidyl-tRNA(His). ATP + L-Histidine + tRNA(His) <=> AMP + Diphosphate + L-Histidyl-tRNA(His) (R03655, EC 6.1.1.21). Catalysed by histidyl-tRNA synthetase: IAI58_09650.
L-Isoleucine => L-Isoleucyl-tRNA(Ile). ATP + L-Isoleucine + tRNA(Ile) <=> AMP + Diphosphate + L-Isoleucyl-tRNA(Ile) (R03656, EC 6.1.1.5). Catalysed by isoleucyl-tRNA synthetase: IAI58_06340.
L-Leucine => L-Leucyl-tRNA. ATP + L-Leucine + tRNA(Leu) <=> AMP + Diphosphate + L-Leucyl-tRNA (R03657, EC 6.1.1.4). Catalysed by leucyl-tRNA synthetase: IAI58_03350.
L-Lysine => L-Lysyl-tRNA. ATP + L-Lysine + tRNA(Lys) <=> AMP + Diphosphate + L-Lysyl-tRNA (R03658, EC 6.1.1.6). Catalysed by lysyl-tRNA synthetase, class I: IAI58_06950.
L-Methionine => L-Methionyl-tRNA. ATP + L-Methionine + tRNA(Met) <=> AMP + Diphosphate + L-Methionyl-tRNA (R03659, EC 6.1.1.10). Catalysed by methionyl-tRNA synthetase: IAI58_11240.
L-Methionyl-tRNA + 10-Formyltetrahydrofolate <=> Tetrahydrofolate + N-Formylmethionyl-tRNA (R03940, EC 2.1.2.9). Catalysed by methionyl-tRNA formyltransferase: IAI58_11445.
L-Phenylalanine => L-Phenylalanyl-tRNA(Phe). ATP + L-Phenylalanine + tRNA(Phe) <=> AMP + Diphosphate + L-Phenylalanyl-tRNA(Phe) (R03660, EC 6.1.1.20). Catalysed by phenylalanyl-tRNA synthetase alpha chain: pheS (IAI58_00765); phenylalanyl-tRNA synthetase beta chain: IAI58_00770.
L-Proline => L-Prolyl-tRNA(Pro). ATP + L-Proline + tRNA(Pro) <=> AMP + Diphosphate + L-Prolyl-tRNA(Pro) (R03661, EC 6.1.1.15). Catalysed by prolyl-tRNA synthetase: IAI58_09815.
L-Serine => L-Seryl-tRNA(Ser). ATP + L-Serine + tRNA(Ser) <=> AMP + Diphosphate + L-Seryl-tRNA(Ser) (R03662, EC 6.1.1.11). Catalysed by seryl-tRNA synthetase: serS (IAI58_11135).
L-Threonine => L-Threonyl-tRNA(Thr). ATP + L-Threonine + tRNA(Thr) <=> AMP + Diphosphate + L-Threonyl-tRNA(Thr) (R03663, EC 6.1.1.3). Catalysed by threonyl-tRNA synthetase: thrS (IAI58_06500).
L-Tryptophan => L-Tryptophanyl-tRNA(Trp). ATP + L-Tryptophan + tRNA(Trp) <=> AMP + Diphosphate + L-Tryptophanyl-tRNA(Trp) (R03664, EC 6.1.1.2). Catalysed by tryptophanyl-tRNA synthetase: trpS (IAI58_11165).
L-Valine => L-Valyl-tRNA(Val). ATP + L-Valine + tRNA(Val) <=> AMP + Diphosphate + L-Valyl-tRNA(Val) (R03665, EC 6.1.1.9). Catalysed by valyl-tRNA synthetase: IAI58_11060.
L-Aspartate => L-Aspartyl-tRNA(Asp). tRNA(Asp) + L-Aspartate + ATP <=> L-Aspartyl-tRNA(Asp) + Diphosphate + AMP (R05577, EC 6.1.1.12). Catalysed by aspartyl-tRNA synthetase: aspS (IAI58_02080).
L-Glutamate => L-Glutamyl-tRNA(Glu). tRNA(Glu) + L-Glutamate + ATP <=> L-Glutamyl-tRNA(Glu) + Diphosphate + AMP (R05578, EC 6.1.1.17). Catalysed by glutamyl-tRNA synthetase: IAI58_09255, IAI58_10395.
L-Serine => L-Seryl-tRNA(Sec). ATP + L-Serine + tRNA(Sec) <=> AMP + Diphosphate + L-Seryl-tRNA(Sec) (R08218, EC 6.1.1.11). Catalysed by seryl-tRNA synthetase: serS.

Other genes on the map
IAI58_00925: tRNA Met [K14230]
IAI58_00940: tRNA Ala [K14218]
IAI58_00945: tRNA Ile [K14227]
IAI58_01570: tRNA Leu [K14228]
IAI58_02170: tRNA Met [K14230]
IAI58_02185: tRNA Ala [K14218]
IAI58_02190: tRNA Ile [K14227]
IAI58_02315: tRNA Ala [K14218]
IAI58_02870: tRNA Leu [K14228]
IAI58_03215: tRNA Ala [K14218]
IAI58_03465: tRNA Arg [K14219]
IAI58_03565: tRNA Met [K14230]
IAI58_04135: tRNA Gly [K14225]
IAI58_04655: tRNA Thr [K14234]
IAI58_04675: tRNA Tyr [K14236]
IAI58_04680: tRNA Gly [K14225]
IAI58_04690: tRNA Trp [K14235]
IAI58_05240: tRNA Arg [K14219]
IAI58_05520: tRNA Pro [K14232]
IAI58_05775: tRNA Leu [K14228]
IAI58_05805: tRNA Val [K14237]
IAI58_05810: tRNA Asp [K14221]
IAI58_05980: tRNA Gln [K14223]
IAI58_07745: tRNA Phe [K14231]
IAI58_07790: tRNA Thr [K14234]
IAI58_08025: tRNA Met [K14230]
IAI58_08445: tRNA Leu [K14228]
IAI58_08660: tRNA Glu [K14224]
IAI58_09020: tRNA Lys [K14229]
IAI58_09030: tRNA Gln [K14223]
IAI58_09065: tRNA Pro [K14232]
IAI58_09685: tRNA Ile [K14227]
IAI58_09690: tRNA Ala [K14218]
IAI58_09705: tRNA Met [K14230]
IAI58_11035: tRNA Asn [K14220]
IAI58_11040: tRNA Cys [K14222]
IAI58_11140: tRNA Pro [K14232]
IAI58_11150: tRNA Arg [K14219]
IAI58_11275: tRNA Ser [K14233]
IAI58_11355: tRNA Lys [K14229]
IAI58_11425: tRNA Thr [K14234]
IAI58_11460: tRNA Met [K14230]
IAI58_11640: tRNA Ser [K14233]
IAI58_12285: tRNA His [K14226]
IAI58_12765: tRNA Ser [K14233]
IAI58_13055: tRNA Glu [K14224]
IAI58_13815: tRNA Val [K14237]
IAI58_15440: tRNA Arg [K14219]
IAI58_15550: tRNA Arg [K14219]
IAI58_16260: tRNA Ser [K14233]
IAI58_16610: tRNA Val [K14237]
IAI58_16625: tRNA Leu [K14228]
IAI58_20665: tRNA Gly [K14225]
IAI58_20890: tRNA Met [K14230]

Compounds on the reference map, across all species
L-Glutamate; Glycine; L-Alanine; L-Lysine; L-Aspartate; L-Arginine; L-Glutamine; L-Serine; L-Methionine; L-Tryptophan; L-Phenylalanine; L-Tyrosine; L-Cysteine; Tetrahydrofolate; L-Leucine; L-Histidine; L-Proline; L-Asparagine; L-Valine; L-Threonine; 10-Formyltetrahydrofolate; L-Isoleucine; L-Alanyl-tRNA; O-Phospho-L-serine; L-Lysyl-tRNA; L-Leucyl-tRNA; L-Arginyl-tRNA(Arg); Glutaminyl-tRNA; Glycyl-tRNA(Gly); L-Methionyl-tRNA; L-Seryl-tRNA(Ser); L-Valyl-tRNA(Val); L-Prolyl-tRNA(Pro); L-Tyrosyl-tRNA(Tyr); L-Aspartyl-tRNA(Asp); L-Glutamyl-tRNA(Glu); L-Histidyl-tRNA(His); L-Threonyl-tRNA(Thr); L-Cysteinyl-tRNA(Cys); L-Isoleucyl-tRNA(Ile); N-Formylmethionyl-tRNA; L-Asparaginyl-tRNA(Asn); L-Phenylalanyl-tRNA(Phe); L-Tryptophanyl-tRNA(Trp); L-Glutamyl-tRNA(Gln); L-Aspartyl-tRNA(Asn); L-Seryl-tRNA(Sec); L-Selenocysteinyl-tRNA(Sec); L-Pyrrolysine; O-Phosphoseryl-tRNA(Sec); O-Phosphoseryl-tRNA(Cys); L-Pyrrolysyl-tRNA(Pyl)

The pathway described above: Aminoacyl-tRNA biosynthesis - Roseomonas marmotae
KEGG pathway rmt00970
Class: Genetic Information Processing > Translation

Related pathways
Alanine, aspartate and glutamate metabolism; Glycine, serine and threonine metabolism; Cysteine and methionine metabolism; Valine, leucine and isoleucine biosynthesis; Lysine biosynthesis; Arginine and proline metabolism; Histidine metabolism; Tryptophan metabolism; Phenylalanine, tyrosine and tryptophan biosynthesis
